# Benzoate degradation - Mannheimia succiniciproducens
KEGG pathway msu00362
Organism: Mannheimia succiniciproducens (Prokaryotes > Bacteria > other Gammaproteobacteria > Basfia)
The steps and any description are KEGG's general ones. This genome's genes are matched to them by orthology.
Class: Metabolism > Xenobiotics biodegradation and metabolism

Reactions
Cyclohexane-1-carboxylate => trans-4-Hydroxycyclohexanecarboxylate. Cyclohexane-1-carboxylate + 2 Reduced ferredoxin + Oxygen + 2 H+ <=> trans-4-Hydroxycyclohexanecarboxylate + 2 Oxidized ferredoxin + H2O (R13327, EC 1.14.15.40). Catalysed by ferredoxin, 2Fe-2S: fdx (MS1720).
2-Carboxy-2,5-dihydro-5-oxofuran-2-acetate <=> 2-Oxo-2,3-dihydrofuran-5-acetate. 2-Carboxy-2,5-dihydro-5-oxofuran-2-acetate <=> 2-Oxo-2,3-dihydrofuran-5-acetate + CO2 (R03470, EC 4.1.1.44). Catalysed by 4-carboxymuconolactone decarboxylase: MS0180, MS1424, MS2158.
Glutaconyl-1-CoA => Crotonoyl-CoA. Glutaconyl-1-CoA <=> Crotonoyl-CoA + CO2 (R03028, EC 1.3.8.6, 7.2.4.5). Catalysed by carboxybiotin decarboxylase: oadB (MS0038).
